Biotin biosynthesis in Methylocaldum marinum

Class: Cofactor biosynthesis. Proteins placed by automatic annotation (unreviewed entries).

Sub-pathway: 7,8-diaminononanoate from 8-amino-7-oxononanoate (SAM route)
Step 1 of 1: adenosylmethionine--8-amino-7-oxononanoate transaminase (EC 2.6.1.62). Genes: bioA (sS8_3780, A0A250KVS6)
  (8S)-8-amino-7-oxononanoate + S-adenosyl-L-methionine = S-adenosyl-4-methylsulfanyl-2-oxobutanoate + (7R,8S)-7,8-diammoniononanoate [RHEA:16861]

Sub-pathway: biotin from 7,8-diaminononanoate
Step 1 of 2: dethiobiotin synthase (EC 6.3.3.3). Genes: bioD (sS8_4598, A0A250KXY3)
  (7R,8S)-7,8-diammoniononanoate + CO2 + ATP = (4R,5S)-dethiobiotin + ADP + phosphate + 3 H(+) [RHEA:15805]
Step 2 of 2: biotin synthase (EC 2.8.1.6). Genes: bioB (sS8_4594, A0A250KYF2)
  (4R,5S)-dethiobiotin + (sulfur carrier)-SH + 2 reduced [2Fe-2S]-[ferredoxin] + 2 S-adenosyl-L-methionine = (sulfur carrier)-H + biotin + 2 5'-deoxyadenosine + 2 L-methionine + 2 oxidized [2Fe-2S]-[ferredoxin] [RHEA:22060]

Not placed at a step:
Member: malonyl-[acyl-carrier protein] O-methyltransferase (EC 2.1.1.197). Genes: bioC (sS8_4597, A0A250KY29)
  malonyl-[ACP] + S-adenosyl-L-methionine = malonyl-[ACP] methyl ester + S-adenosyl-L-homocysteine [RHEA:17105]
Member: 8-amino-7-oxononanoate synthase (EC 2.3.1.47). Genes: bioF (sS8_4595, A0A250KY32)
  6-carboxyhexanoyl-[ACP] + L-alanine + H(+) = (8S)-8-amino-7-oxononanoate + holo-[ACP] + CO2 [RHEA:42288]
Member: pimeloyl-[acyl-carrier protein] methyl ester esterase (EC 3.1.1.85). Genes: bioH (sS8_4596, A0A250KYD6)
  6-carboxyhexanoyl-[ACP] methyl ester + H2O = 6-carboxyhexanoyl-[ACP] + methanol + H(+) [RHEA:42700]
